Pathway: Pentose and glucuronate interconversions - Candidatus Thioglobus autotrophicus
KEGG pathway tho00040
Organism: Candidatus Thioglobus autotrophicus (Prokaryotes > Bacteria > other Gammaproteobacteria > Thioglobus)
Genes are placed on KEGG's reference pathway by orthology. The organism may not use every step.
Class: Metabolism > Carbohydrate metabolism

Reactions:
  UDP-glucose <=> UDP-glucuronate. UDP-glucose + H2O + 2 NAD+ <=> UDP-glucuronate + 2 NADH + 2 H+ (R00286, EC 1.1.1.22). Catalysed by UDPglucose 6-dehydrogenase: SP60_02565.
  D-Glucose 1-phosphate => UDP-glucose. UTP + D-Glucose 1-phosphate <=> Diphosphate + UDP-glucose (R00289, EC 2.7.7.9). Catalysed by UTP--glucose-1-phosphate uridylyltransferase: SP60_01985.
  D-Ribulose 5-phosphate <=> D-Xylulose 5-phosphate (R01529, EC 5.1.3.1). Catalysed by ribulose-phosphate 3-epimerase: SP60_03910.
